Organism: Ananas comosus

Inferred computationally, by protein orthology, from the curated rice pathway; names of forms and residue numbers follow that pathway's proteins.

Steps:

Step 1. ent-copalyl diphosphate synthase
geranylgeranyl diphosphate -> ent-copalyl diphosphate
Takes place in: plastid stroma
Enzyme or catalyst: Homologues of ent-kaurene synthase [chloroplast], ent-copalyl diphosphate synthase activity (EC 5.5.1.13)
Where:
  geranylgeranyl diphosphate = 2-trans,6-trans,10-trans-geranylgeranyl diphosphate
  ent-copalyl diphosphate = 5beta,9alpha,10alpha-labda-8(20),13-dien-15-yl diphosphate
  Homologues of ent-kaurene synthase = any of Aco014922.1.path1, Aco018450.1.path1

Members (2): Aco014922.1.path1, Aco018450.1.path1

Pathway: Ent-kaurene biosynthesis
Plant Reactome R-ACO-1119348; GO: ent-kaurene biosynthetic process (GO:0033332)

Parent pathway: Secondary metabolism